One subsystem of Gut microbiome atlas model msp_1648, a genome-scale metabolic model of Peptoniphilus senegalensis (metagenomic species pangenome msp_1648): 4 reactions.
The model file names no subsystems; reactions are grouped by the subsystem or pathway that their identifiers have in BiGG, VMH, KEGG or MetaCyc, so a group may be only a fragment of its pathway.

1. (R)-2-Methylmalate hydro-lyase, EC 4.2.1.35
   D-Citramalate <-> H2O + Citraconate  (cytosol)

2. rxn02751
   H2O + Citraconate <-> D-erythro-3-Methylmalate  (cytosol)

3. 2-Isopropylmalate hydro-lyase, EC 4.2.1.33
   2-Isopropylmalate <-> H2O + 2-Isopropylmaleate  (cytosol)

4. 3-Isopropylmalate hydro-lyase, EC 4.2.1.33
   3-Isopropylmalate <-> H2O + 2-Isopropylmaleate  (cytosol)

Subsystem: Valine, leucine and isoleucine biosynthesis